EMBL GEMs Bacillus soli NBRC 102451: Aromatic Compounds Degradation, B Ketoadipate pathway
Organism: Bacillus soli NBRC 102451
7 reactions and 6 genes.
The model file names no subsystems; reactions are grouped by the subsystem or pathway that their identifiers have in BiGG, VMH, KEGG or MetaCyc, so a group may be only a fragment of its pathway.

- H+ + Nicotinamide adenine dinucleotide - reduced + O2 + Benzoate => Nicotinamide adenine dinucleotide + Cis-1,2-Dihydroxycyclohexa-3,5-diene-1-carboxylate in the cytosol. Benzoate 1,2-dioxygenase (EC 1.14.12.10), no gene assigned.
- Nicotinamide adenine dinucleotide + Cis-1,2-Dihydroxycyclohexa-3,5-diene-1-carboxylate => CO2 + Nicotinamide adenine dinucleotide - reduced + Catechol in the cytosol. 1,2-dihydrodihydroxybenzoate dehydrogenase (EC 1.3.1.25), no gene assigned.
- O2 + Catechol => 2 H+ + Cis,cis-Muconate in the cytosol. Catechol 1,2-dioxygenase; (EC 1.13.11.1), encoded by WP_066071593.1.
- H+ + Cis,cis-Muconate <=> Mucolactone in the cytosol. Muconate cycloisomerase (EC 5.5.1.1), encoded by WP_066069009.1 or WP_066071579.1.
- Mucolactone <=> 5-Oxo-4,5-dihydrofuran-2-acetate in the cytosol. Mucolactone isomerase (EC 5.3.3.4), no gene assigned.
- H2O + 5-Oxo-4,5-dihydrofuran-2-acetate => H+ + 3-Oxoadipate in the cytosol. 3-oxoadipate enol-lactone hydrolase (EC 3.1.1.24), encoded by WP_066062000.1.
- Succinyl-CoA + 3-Oxoadipate => 3-Oxoadipyl-CoA + Succinate in the cytosol. 3-oxoadipate CoA-transferase (EC 2.8.3.6), encoded by WP_066074539.1 and WP_066074542.1.